# Amino acid metabolism > degradation > lysine

Organism: Oropetium thomaeum
Source: MapMan bin assignment (PLAZA 5.0)

Amino acid metabolism > degradation > lysine > bifunctional lysine ketoglutarate reductase and saccharopine dehydrogenase (1):
Ot_Chr1_gn30844

Amino acid metabolism > degradation > lysine > piperideine-6-carboxylate dehydrogenase (1):
Ot_Chr2_gn33042

Amino acid metabolism > degradation > lysine > D-2-hydroxyglutarate synthase (2):
Ot_Chr1_gn30641, Ot_Un142_g19943

Amino acid metabolism > degradation > lysine > D-2-hydroxyglutarate dehydrogenase (1):
Ot_Chr7_g23053

Identifier: 4.2.4
Parent bin: Amino acid metabolism > degradation
Child terms with annotated genes: Amino acid metabolism > degradation > lysine > bifunctional lysine ketoglutarate reductase and saccharopine dehydrogenase (1); Amino acid metabolism > degradation > lysine > piperideine-6-carboxylate dehydrogenase (1); Amino acid metabolism > degradation > lysine > D-2-hydroxyglutarate synthase (2); Amino acid metabolism > degradation > lysine > D-2-hydroxyglutarate dehydrogenase (1)
